Pathway: Polycomb repressive complex - Sylvia atricapilla (blackcap)
KEGG pathway sati03083
Organism: Sylvia atricapilla (blackcap) (Eukaryotes > Animals > Birds > Passeriformes)
Genes are placed on KEGG's reference pathway by orthology. The organism may not use every step.
Only part of this genome's gene assignments is listed here.
Class: Genetic Information Processing > Chromosome

[Genes]
- SKP1 (136367428): S-phase kinase-associated protein 1 [K03094]
- MAX (136362312): Max protein [K04453]
- EP300 (136361868): E1A/CREB-binding protein [K04498; EC 2.3.1.48]
- CREBBP (136368114): E1A/CREB-binding protein [K04498; EC 2.3.1.48]
- TFDP1 (136358005): transcription factor Dp-1 [K04683]
- HDAC2 (136359026): histone deacetylase 1/2 [K06067; EC 3.5.1.98]
- HDAC1 (136371139): histone deacetylase 1/2 [K06067; EC 3.5.1.98]
- UBE2D3 (136360540): ubiquitin-conjugating enzyme E2 D3 isoform X1 [K06689; EC 2.3.2.23]
- UBE2D1 (136364361): ubiquitin-conjugating enzyme E2 D1 isoform X1 [K06689; EC 2.3.2.23]
- UBE2D2 (136367377): ubiquitin-conjugating enzyme E2 D2 [K06689; EC 2.3.2.23]
- BAP1 (136366016): (RefSeq) ubiquitin carboxyl-terminal hydrolase BAP1 isoform X1 [K08588; EC 3.4.19.12]
- YY1 (136362919): transcription factor YY [K09201]
- E2F6 (136358776): transcription factor E2F6 [K09390]
- FOXK1 (136367918): forkhead box protein K [K09404]
- FOXK2 (136369324): forkhead box protein K [K09404]
- OGT (136370530): (RefSeq) UDP-N-acetylglucosamine--peptide N-acetylglucosaminyltransferase 110 kDa subunit isoform X1 [K09667; EC 2.4.1.255]
- KDM2A (136362095): F-box and leucine-rich repeat protein 10/11 [K10276; EC 1.14.11.27]
- KDM2B (136369061): F-box and leucine-rich repeat protein 10/11 [K10276; EC 1.14.11.27]
- RNF2 (136364689): E3 ubiquitin-protein ligase RNF1/2 [K10695; EC 2.3.2.27]
- RBBP4 (136371327): histone-binding protein RBBP4 [K10752]
- EZH2 (136363325): [histone H3]-lysine27 N-trimethyltransferase EZH2 [K11430; EC 2.1.1.356]
- CBX4 (136369430): E3 SUMO-protein ligase CBX4 [K11452; EC 2.3.2.-]
- CBX7 (136361851): chromobox protein 7 [K11454]
- CBX8 (136369431): chromobox protein 8 [K11455]
- PHC1 (136375606): polyhomeotic-like protein 1 [K11456]
- PHC2 (136370854): polyhomeotic-like protein 2 [K11457]
- BMI1 (136359561): polycomb group RING finger protein 4 [K11459]
- SCMH1 (136371290): polycomb protein SCMH1 [K11461]
- EED (136375638): polycomb protein EED [K11462]
- SUZ12 (136369515): polycomb protein SUZ12 [K11463]
- SCML2 (136358089): sex comb on midleg-like protein 2 [K11465]
- PHF1 (136373096): PHD finger protein 1 [K11467]
- YAF2 (136361259): YY1-associated factor 2 [K11468]
- RYBP (136366250): RING1 and YY1-binding protein [K11469]
- PCGF6 (136364053): polycomb group RING finger protein 6 [K11470]
- ASXL2 (136358639): additional sex combs-like protein [K11471]
- ASXL3 (136368358): additional sex combs-like protein [K11471]
- ASXL1 (136368486): additional sex combs-like protein [K11471]
- JARID2 (136364344): protein Jumonji [K11478]
- MTF2 (136364978): metal regulatory transcription factor 2 [K11485]
- PHF19 (136369836): PHD finger protein 19 [K11486]
- PCGF3 (136374047): polycomb group RING finger protein 3 [K11488]
- PCGF5 (136364177): polycomb group RING finger protein 5 [K11489]
- CBX3 (136361287): chromobox protein 3 [K11586]
- RBBP7 (136358083): histone-binding protein RBBP7 [K11659]
- DCAF7 (136372320): DDB1- and CUL4-associated factor 7 [K11805]
- USP7 (136368159): (RefSeq) ubiquitin carboxyl-terminal hydrolase 7 isoform X1 [K11838; EC 3.4.19.12]
- USP45 (136358965): (RefSeq) ubiquitin carboxyl-terminal hydrolase 45 isoform X1 [K11844; EC 3.4.19.12]
- USP16 (136375223): (RefSeq) ubiquitin carboxyl-terminal hydrolase 16 isoform X1 [K11844; EC 3.4.19.12]
- TEX10 (136366634): pre-rRNA-processing protein IPI1 [K14827]
- WDR5 (136369789): COMPASS component SWD3 [K14963]
- HCFC1 (136374804): host cell factor 1 [K14966]
- EZH1 (136372188): [histone H3]-lysine27 N-trimethyltransferase EZH1 [K17451; EC 2.1.1.356]
- AEBP2 (136361522): zinc finger protein AEBP2 [K17452]
- AUTS2 (136369978): autism susceptibility gene 2 protein [K23214]
- BCOR (136358152): bcl-6 corepressor [K23215]
- MBD5 (136363734): methyl-CpG-binding domain protein 5 [K23219]
- MGA (136362570): MAX gene-associated protein [K23399]
- FBRSL1 (136368949): fibrosin-1-like protein [K26254]
- LCOR (136364095): ligand-dependent corepressor [K26260]
